MapMan bin: RNA processing > pre-mRNA splicing > U2-type-intron-specific major spliceosome > U4/U6 U5 small nuclear ribonucleoprotein particle (snRNP) > protein factor (snRNP27)
Species: Chara braunii
Database: MapMan bin assignment (PLAZA 5.0)
Identifier: 16.2.1.5.1
Parent bin: RNA processing > pre-mRNA splicing > U2-type-intron-specific major spliceosome > U4/U6 U5 small nuclear ribonucleoprotein particle (snRNP)

Genes assigned to this bin (1):
- CBR_g51476
